Polypeptide chain elongation in Aequorivita aquimaris

Class: Protein biosynthesis. Proteins placed by automatic annotation (unreviewed entries).

Other members. Genes: efp (LS48_13170, A0A137REZ4)
